A KEGG organism pathway
Organism: Methylophilus sp. TWE2 (Prokaryotes > Bacteria > Betaproteobacteria > Methylophilus)
Derived from the reference map by orthology, which does not show that the pathway is active here.

## Reactions
5-Fluoromuconolactone => 2-Maleylacetate. 5-Fluoromuconolactone + H2O <=> 2-Maleylacetate + Hydrofluoric acid (R08120, EC 3.1.1.45). Catalysed by carboxymethylenebutenolidase: ACJ67_13440.
4-Fluoromuconolactone => 2-Maleylacetate. 4-Fluoromuconolactone + H2O <=> 2-Maleylacetate + Hydrofluoric acid (R08121, EC 3.1.1.45). Catalysed by carboxymethylenebutenolidase: ACJ67_13440.

Name of this pathway: Fluorobenzoate degradation - Methylophilus sp. TWE2
KEGG pathway meu00364
Class: Metabolism > Xenobiotics biodegradation and metabolism
